# Protein translocation > nucleus > nucleocytoplasmic transport > nuclear pore complex (NPC) > inner ring > scaffold nucleoporin (NUP205)

Organism: Cucumis sativus L.
Source: MapMan bin assignment (PLAZA 5.0)

Genes assigned to this bin (1):
- CsaV3_2G002830

Identifier: 23.5.1.1.2.1
Parent bin: Protein translocation > nucleus > nucleocytoplasmic transport > nuclear pore complex (NPC) > inner ring
